Organism: Shimia haliotis. Proteins placed by automatic annotation (unreviewed entries).

Member: phosphatidylglycerol--prolipoprotein diacylglyceryl transferase (EC 2.5.1.145). Genes: lgt (SAMN04488036_105203, A0A1I4F465)
  L-cysteinyl-[prolipoprotein] + a 1,2-diacyl-sn-glycero-3-phospho-(1'-sn-glycerol) = an S-1,2-diacyl-sn-glyceryl-L-cysteinyl-[prolipoprotein] + sn-glycerol 1-phosphate + H(+) [RHEA:56712]

Pathway: lipoprotein biosynthesis (diacylglyceryl transfer) (protein modification) in Shimia haliotis.
